# Carbohydrate metabolism > starch metabolism > biosynthesis > starch synthase activities > starch synthase (SSIII)

Organism: Eragrostis curvula
Source: MapMan bin assignment (PLAZA 5.0)

Genes assigned to this bin (3):
- EJB05_09583
- EJB05_38250
- EJB05_38356

Identifier: 3.2.2.4.3
Parent bin: Carbohydrate metabolism > starch metabolism > biosynthesis > starch synthase activities
